Acetyl-CoA biosynthesis in Arthrobacter agilis

Class: Metabolic intermediate biosynthesis. Proteins placed by automatic annotation (unreviewed entries).

Sub-pathway: acetyl-CoA from acetate
Step 1 of 2: acetate kinase (EC 2.7.2.1). Genes: ackA (CVO76_10195, A0A2L0UFC1)
  acetate + ATP = acetyl phosphate + ADP [RHEA:11352]
Step 2 of 2: phosphate acetyltransferase (EC 2.3.1.8). Genes: CVO76_10200 (A0A2L0UFF7)
  acetyl-CoA + phosphate = acetyl phosphate + CoA [RHEA:19521]
